Tricarboxylic acid cycle in Piliocolobus tephrosceles

Class: Carbohydrate metabolism. Proteins placed by automatic annotation (unreviewed entries).

Sub-pathway: isocitrate from oxaloacetate
Step 1 of 2: citrate synthase (unknown stereospecificity) (EC 2.3.3.16); citrate (Si)-synthase (EC 2.3.3.1). Genes: ENSPTEG00000032274.1 (A0A8C9ICR5)
  oxaloacetate + acetyl-CoA + H2O = citrate + CoA + H(+) [RHEA:16845]

Sub-pathway: succinyl-CoA from 2-oxoglutarate (dehydrogenase route)
Step 1 of 1: dihydrolipoyllysine-residue succinyltransferase (EC 2.3.1.61). Genes: DLST (A0A8C9HZC9)
  N(6)-[(R)-dihydrolipoyl]-L-lysyl-[protein] + succinyl-CoA = N(6)-[(R)-S(8)-succinyldihydrolipoyl]-L-lysyl-[protein] + CoA [RHEA:15213]

Sub-pathway: succinate from succinyl-CoA (ligase route)
Step 1 of 1: succinate--CoA ligase (ADP-forming) (EC 6.2.1.5). Genes: SUCLA2 (A0A8C9I5E2)
  succinate + ATP + CoA = succinyl-CoA + ADP + phosphate [RHEA:17661]
Step 1 of 1: succinate--CoA ligase (ADP-forming) (EC 6.2.1.5); succinate--CoA ligase (GDP-forming) (EC 6.2.1.4). Genes: SUCLG1 (A0A8C9LXN6)
  succinate + ATP + CoA = succinyl-CoA + ADP + phosphate [RHEA:17661]
  GTP + succinate + CoA = succinyl-CoA + GDP + phosphate [RHEA:22120]
Step 1 of 1: succinate--CoA ligase (GDP-forming) (EC 6.2.1.4). Genes: ENSPTEG00000000523.1 (A0A8C9GBC6), ENSPTEG00000010491.1 (A0A8C9GYH0), SUCLG2 (A0A8C9HXB2)
  GTP + succinate + CoA = succinyl-CoA + GDP + phosphate [RHEA:22120]

Sub-pathway: fumarate from succinate (eukaryal route)
Step 1 of 1: succinate dehydrogenase (EC 1.3.5.1). Genes: ENSPTEG00000001990.1 (A0A8C9GAI3), SDHB (A0A8C9HXJ1), ENSPTEG00000038385.1 (A0A8C9ITG4), ENSPTEG00000011406.1 (A0A8C9LLB0)
  a quinone + succinate = fumarate + a quinol [RHEA:40523]
  (R)-malate + a quinone = enol-oxaloacetate + a quinol [RHEA:79827]
  (S)-malate + a quinone = enol-oxaloacetate + a quinol [RHEA:79831]
Step 1 of 1: succinate dehydrogenase (EC 1.3.5.1). Genes: ENSPTEG00000013708.1 (A0A8C9GX39)
  a quinone + succinate = fumarate + a quinol [RHEA:40523]
  (R)-malate + a quinone = enol-oxaloacetate + a quinol [RHEA:79827]
  (S)-malate + a quinone = enol-oxaloacetate + a quinol [RHEA:79831]
  a ubiquinone + succinate = a ubiquinol + fumarate [RHEA:13713]
Step 1 of 1: succinate dehydrogenase (EC 1.3.5.1). Genes: ENSPTEG00000007048.1 (A0A8C9GLX0), SDHB (A0A8C9HXN3)
  a quinone + succinate = fumarate + a quinol [RHEA:40523]
  (S)-malate + a quinone = enol-oxaloacetate + a quinol [RHEA:79831]
  (R)-malate + a quinone = enol-oxaloacetate + a quinol [RHEA:79827]
Step 1 of 1: succinate dehydrogenase (EC 1.3.5.1). Genes: ENSPTEG00000019979.1 (A0A8C9LQ11)
  (R)-malate + a quinone = enol-oxaloacetate + a quinol [RHEA:79827]
  (S)-malate + a quinone = enol-oxaloacetate + a quinol [RHEA:79831]
  a ubiquinone + succinate = a ubiquinol + fumarate [RHEA:13713]

Sub-pathway: (S)-malate from fumarate
Step 1 of 1: fumarate hydratase (EC 4.2.1.2). Genes: FH (A0A8C9J7P3)
  (S)-malate = fumarate + H2O [RHEA:12460]

Not placed at a step:
Other members. Genes: SUCLA2 (A0A8C9I122), ENSPTEG00000036687.1 (A0A8C9IRE4)
